MapMan bin: Protein homeostasis > protein quality control > ER Quality Control (ERQC) machinery > BiP chaperone system > ERdj3B-BiP-SDF2 chaperone complex
Species: Cucumis sativus L.
Database: MapMan bin assignment (PLAZA 5.0)
Identifier: 19.1.1.2.1
Parent bin: Protein homeostasis > protein quality control > ER Quality Control (ERQC) machinery > BiP chaperone system
Child terms with annotated genes: Protein homeostasis > protein quality control > ER Quality Control (ERQC) machinery > BiP chaperone system > ERdj3B-BiP-SDF2 chaperone complex > chaperone component BiP (2); Protein homeostasis > protein quality control > ER Quality Control (ERQC) machinery > BiP chaperone system > ERdj3B-BiP-SDF2 chaperone complex > co-chaperone component ERdj3a (1); Protein homeostasis > protein quality control > ER Quality Control (ERQC) machinery > BiP chaperone system > ERdj3B-BiP-SDF2 chaperone complex > component SDF2 (1)

Protein homeostasis > protein quality control > ER Quality Control (ERQC) machinery > BiP chaperone system > ERdj3B-BiP-SDF2 chaperone complex > chaperone component BiP (2):
- CsaV3_3G022450
- CsaV3_7G033150

Protein homeostasis > protein quality control > ER Quality Control (ERQC) machinery > BiP chaperone system > ERdj3B-BiP-SDF2 chaperone complex > co-chaperone component ERdj3a (1):
CsaV3_7G029830

Protein homeostasis > protein quality control > ER Quality Control (ERQC) machinery > BiP chaperone system > ERdj3B-BiP-SDF2 chaperone complex > component SDF2 (1):
CsaV3_4G036690
